Organism: Paracoccus denitrificans PD1222, genome GCF_000203895.1 (Alphaproteobacteria); 17 of 20 orthologous groups of one pathway present.

- PurF, Glutamine phosphoribosylpyrophosphate amidotransferase (COG0034; EC 2.4.2.14): PDEN_RS19600 (WP_086000175.1, 498 aa)
  5-phospho-beta-D-ribosylamine + L-glutamate + diphosphate = 5-phospho-alpha-D-ribose 1-diphosphate + L-glutamine + H2O
- PurD, Phosphoribosylamine-glycine ligase (COG0151; EC 6.3.4.13): PDEN_RS17600 (WP_011749794.1, 373 aa), PDEN_RS20065 (WP_011750263.1, 420 aa)
  5-phospho-beta-D-ribosylamine + glycine + ATP = N(1)-(5-phospho-beta-D-ribosyl)glycinamide + ADP + phosphate + H(+)
- PurN, Folate-dependent phosphoribosylglycinamide formyltransferase (COG0299; EC 2.1.2.2): PDEN_RS19540 (WP_011750160.1, 198 aa)
  N(1)-(5-phospho-beta-D-ribosyl)glycinamide + (6R)-10-formyltetrahydrofolate = N(2)-formyl-N(1)-(5-phospho-beta-D-ribosyl)glycinamide + (6S)-5,6,7,8-tetrahydrofolate + H(+)
- PurU, Formyltetrahydrofolate hydrolase (COG0788; EC 3.5.1.10): PDEN_RS12990 (WP_011748893.1, 294 aa)
  (6R)-10-formyltetrahydrofolate + H2O = (6S)-5,6,7,8-tetrahydrofolate + formate + H(+)
- PurL1, Phosphoribosylformylglycinamidine (FGAM) synthase, synthetase domain (COG0046; EC 6.3.5.3): PDEN_RS19770 (WP_011750205.1, 723 aa)
  N(2)-formyl-N(1)-(5-phospho-beta-D-ribosyl)glycinamide + L-glutamine + ATP + H2O = 2-formamido-N(1)-(5-O-phospho-beta-D-ribosyl)acetamidine + L-glutamate + ADP + phosphate + H(+)
- PurL2, Phosphoribosylformylglycinamidine (FGAM) synthase, glutamine amidotransferase domain (COG0047; EC 6.3.5.3): PDEN_RS14755 (WP_011749236.1, 222 aa)
  N(2)-formyl-N(1)-(5-phospho-beta-D-ribosyl)glycinamide + L-glutamine + ATP + H2O = 2-formamido-N(1)-(5-O-phospho-beta-D-ribosyl)acetamidine + L-glutamate + ADP + phosphate + H(+)
- PurS, Phosphoribosylformylglycinamidine (FGAM) synthase, PurS subunit (COG1828; EC 6.3.5.3): PDEN_RS14240 (WP_011749135.1, 79 aa)
  N(2)-formyl-N(1)-(5-phospho-beta-D-ribosyl)glycinamide + L-glutamine + ATP + H2O = 2-formamido-N(1)-(5-O-phospho-beta-D-ribosyl)acetamidine + L-glutamate + ADP + phosphate + H(+)
- PurM, Phosphoribosylaminoimidazole (AIR) synthetase (COG0150; EC 6.3.3.1): PDEN_RS19535 (WP_011750159.1, 348 aa)
  2-formamido-N(1)-(5-O-phospho-beta-D-ribosyl)acetamidine + ATP = 5-amino-1-(5-phospho-beta-D-ribosyl)imidazole + ADP + phosphate + H(+)
- PurK, Phosphoribosylaminoimidazole carboxylase (NCAIR synthetase) (COG0026; EC 6.3.4.18): PDEN_RS10935 (WP_011748488.1, 347 aa)
  5-amino-1-(5-phospho-beta-D-ribosyl)imidazole + hydrogencarbonate + ATP = 5-carboxyamino-1-(5-phospho-D-ribosyl)imidazole + ADP + phosphate + 2 H(+)
- PurE, Phosphoribosylcarboxyaminoimidazole (NCAIR) mutase (COG0041; EC 5.4.99.18): PDEN_RS10940 (WP_011748489.1, 165 aa)
  5-carboxyamino-1-(5-phospho-D-ribosyl)imidazole + H(+) = 5-amino-1-(5-phospho-D-ribosyl)imidazole-4-carboxylate
- PurC, Phosphoribosylaminoimidazole-succinocarboxamide (SAICAR) synthase (COG0152; EC 6.3.2.6): PDEN_RS14245 (WP_011749136.1, 254 aa)
  5-amino-1-(5-phospho-D-ribosyl)imidazole-4-carboxylate + L-aspartate + ATP = (2S)-2-[5-amino-1-(5-phospho-beta-D-ribosyl)imidazole-4-carboxamido]succinate + ADP + phosphate + 2 H(+)
- PurB, Adenylosuccinate lyase (COG0015; EC 4.3.2.2): PDEN_RS17325 (WP_011749742.1, 433 aa), PDEN_RS22235 (WP_011750688.1, 438 aa)
  (1) N(6)-(1,2-dicarboxyethyl)-AMP = fumarate + AMP. (2) (2S)-2-[5-amino-1-(5-phospho-beta-D-ribosyl)imidazole-4-carboxamido]succinate = 5-amino-1-(5-phospho-beta-D-ribosyl)imidazole-4-carboxamide + fumarate
- PurH, Phosphoribosylaminoimidazolecarboxamide formyltransferase (AICAR transformylase) (COG0138; EC 2.1.2.3): PDEN_RS13525 (WP_011748993.1, 529 aa)
  (6R)-10-formyltetrahydrofolate + 5-amino-1-(5-phospho-beta-D-ribosyl)imidazole-4-carboxamide = 5-formamido-1-(5-phospho-D-ribosyl)imidazole-4-carboxamide + (6S)-5,6,7,8-tetrahydrofolate
- PurA, Adenylosuccinate synthase (COG0104; EC 6.3.4.4): PDEN_RS03000 (WP_011746948.1, 430 aa)
  IMP + L-aspartate + GTP = N(6)-(1,2-dicarboxyethyl)-AMP + GDP + phosphate + 2 H(+)
- GuaB, IMP dehydrogenase/GMP reductase (COG0516; EC 1.1.1.205): PDEN_RS02950 (WP_011746937.1, 482 aa)
  IMP + NAD(+) + H2O = XMP + NADH + H(+)
- GuaA1, GMP synthase, glutamine amidotransferase domain (COG0518; EC 6.3.5.2): PDEN_RS06895 (WP_011747715.1, 238 aa), PDEN_RS07095 (WP_011747754.1, 231 aa), PDEN_RS18350 (WP_011749932.1, 519 aa)
  XMP + L-glutamine + ATP + H2O = GMP + L-glutamate + AMP + diphosphate + 2 H(+)
- GuaA2, GMP synthase, PP-ATPase domain/subunit (COG0519; EC 6.3.5.2): PDEN_RS18350 (WP_011749932.1, 519 aa)
  XMP + L-glutamine + ATP + H2O = GMP + L-glutamate + AMP + diphosphate + 2 H(+)
Not found in this genome: PurT (COG0027), PurP (COG1759), PurO (COG3363)

Pathway or system: Purine biosynthesis.
